Nitrate reduction (assimilation) in Paenilisteria riparia FSL S10-1204

Class: Nitrogen metabolism. Proteins placed by automatic annotation (unreviewed entries).

Other members. Genes: PRIP_07843 (W7D1H1)
